Chromatin organisation > post-translational histone modification > histone acetylation > HD1-type histone deacetylase family > class-I histone deacetylase activities > SNL-HDA19 histone deacetylase complex > key scaffold component SNL
Manihot esculenta, MapMan bin assignment (MapMan store resource 540)

Identifier: 12.3.2.3.1.2.2
Parent bin: Chromatin organisation > post-translational histone modification > histone acetylation > HD1-type histone deacetylase family > class-I histone deacetylase activities > SNL-HDA19 histone deacetylase complex

Genes assigned to this bin (3):
- LOC110615939 (paired amphipathic helix protein Sin3-like 4)
- LOC110609258 (paired amphipathic helix protein Sin3-like 4)
- manes.s022900
